A KEGG organism pathway
Organism: Piliocolobus tephrosceles (Ugandan red Colobus) (Eukaryotes > Animals > Mammals > Primates)
Derived from the reference map by orthology, which does not show that the pathway is active here.

[Interactions and regulation (reference wiring, genes placed by orthology)]
* LAMA1/LAMA2 binds DAG1.
* DAG1 binds DAG1.
* DAG1 binds DMD and the complex of SGCD + SGCG/SGCZ + SGCB + SGCA/SGCE.
* DMD binds ACTB group (ACTB, ACTG1, 111526135 [ACTB_G1], 111533492 [ACTB_G1], 111546247 [ACTB_G1], 111552124 [ACTB_G1], 113225257 [ACTB_G1]).
* The complex of ITGA1 group (ITGA1, ITGA2, ITGA2B, ITGA3, ITGA4, ITGA5, ITGA6, ITGA7, ITGA8, ITGA9, ITGA10, ITGA11, ITGAV) + ITGB1 group (ITGB1, ITGB3, ITGB4, ITGB5, ITGB6, ITGB7, ITGB8) binds ACTB group.
* SSPN binds the complex of SGCD + SGCG/SGCZ + SGCB + SGCA/SGCE.
* CAV3 binds NOS1.
* NOS1 binds the complex of SNTA1/SNTB2/SNTB1 + DTNA + DMD.
* ADRB1 activates GNAS/111555638 [GNAS].
* GNAS/111555638 [GNAS] activates ADCY2 group (ADCY2, ADCY3, ADCY4, ADCY5, ADCY6, ADCY7, ADCY8, ADCY9).
* ADCY2 group activates 3',5'-Cyclic AMP.
* 3',5'-Cyclic AMP activates PRKACA/PRKACB/PRKACG.
* PRKACA/PRKACB/PRKACG activates CACNA1C group (CACNA1C, CACNA1D, CACNA1S, CACNB1, CACNB2, CACNB3, CACNB4, CACNA2D1, CACNA2D2, CACNA2D3, CACNA2D4, CACNG1, CACNG2, CACNG3, CACNG4, CACNG5, CACNG6, CACNG7, CACNG8) and RYR2 by phosphorylation.
* PRKACA/PRKACB/PRKACG inhibits PLN by phosphorylation.
* PLN inhibits ATP2A3/ATP2A1/ATP2A2.
* TNNC1 binds TNNI3 and TNNT2.
* TNNT2 binds TNNI3 and TPM1/TPM2/TPM4.
* TNNI3 binds ACTC1.
* ACTC1 binds TPM1/TPM2/TPM4 and 111554769 [MYH6_7].
* 111554769 [MYH6_7] binds MYL3.
* MYBPC3 binds 111554769 [MYH6_7].

[Genes]
* TNF (111523940): tumor necrosis factor [K03156]
* ADRB1 (111538914): adrenergic receptor beta-1 [K04141]
* PRKACA (111523821): LOW QUALITY PROTEIN: cAMP-dependent protein kinase catalytic subunit alpha [K04345; EC 2.7.11.11]
* PRKACB (111540404): cAMP-dependent protein kinase catalytic subunit beta isoform X1 [K04345; EC 2.7.11.11]
* PRKACG (111543418): cAMP-dependent protein kinase catalytic subunit gamma isoform X1 [K04345; EC 2.7.11.11]
* GNAS (111555637): guanine nucleotide-binding protein G(s) subunit alpha isoform X6 [K04632]
* 111555638: neuroendocrine secretory protein 55 [K04632]
* CACNA1C (111520328): voltage-dependent L-type calcium channel subunit alpha-1C [K04850]
* CACNA1D (111524370): voltage-dependent L-type calcium channel subunit alpha-1D isoform X1 [K04851]
* CACNA1S (111550963): voltage-dependent L-type calcium channel subunit alpha-1S [K04857]
* CACNA2D1 (111552459): voltage-dependent calcium channel subunit alpha-2/delta-1 isoform X3 [K04858]
* CACNA2D2 (111555399): voltage-dependent calcium channel subunit alpha-2/delta-2 isoform X1 [K04859]
* CACNA2D3 (111524372): voltage-dependent calcium channel subunit alpha-2/delta-3 [K04860]
* CACNA2D4 (111520325): voltage-dependent calcium channel subunit alpha-2/delta-4 [K04861]
* CACNB1 (111537479): voltage-dependent L-type calcium channel subunit beta-1 isoform X1 [K04862]
* CACNB2 (111549941): voltage-dependent L-type calcium channel subunit beta-2 isoform X1 [K04863]
* CACNB3 (111542053): voltage-dependent L-type calcium channel subunit beta-3 isoform X1 [K04864]
* CACNB4 (111546115): voltage-dependent L-type calcium channel subunit beta-4 [K04865]
* CACNG1 (111542584): voltage-dependent calcium channel gamma-1 subunit [K04866]
* CACNG2 (111549051): voltage-dependent calcium channel gamma-2 subunit [K04867]
* CACNG3 (111524205): voltage-dependent calcium channel gamma-3 subunit [K04868]
* CACNG4 (111542585): voltage-dependent calcium channel gamma-4 subunit [K04869]
* CACNG5 (111542586): voltage-dependent calcium channel gamma-5 subunit [K04870]
* CACNG6 (111530481): voltage-dependent calcium channel gamma-6 subunit [K04871]
* CACNG7 (111530492): voltage-dependent calcium channel gamma-7 subunit [K04872]
* CACNG8 (111530480): voltage-dependent calcium channel gamma-8 subunit [K04873]
* RYR2 (111545297): ryanodine receptor 2 [K04962]
* IGF1 (111523785): insulin-like growth factor I isoform X1 [K05459]
* LAMA1 (111553579): laminin subunit alpha-1 [K05637]
* LAMA2 (111554928): laminin subunit alpha-2 [K05637]
* 111526135: actin, cytoplasmic 2-like [K05692]
* ACTB (111530610): actin, cytoplasmic 1 [K05692]
* 111533492: actin, cytoplasmic 1 [K05692]
* ACTG1 (111542306): actin, cytoplasmic 2 [K05692]
* 111546247: actin, cytoplasmic 1-like [K05692]
* 111552124: actin, cytoplasmic 2 [K05692]
* 113225257: actin, cytoplasmic 2 [K05692]
* ITGB1 (111546659): integrin beta-1 [K05719]
* SLC8A2 (111520136): solute carrier family 8 (sodium/calcium exchanger) [K05849]
* SLC8A1 (111524382): solute carrier family 8 (sodium/calcium exchanger) [K05849]
* SLC8A3 (111554581): solute carrier family 8 (sodium/calcium exchanger) [K05849]
* PLN (111547289): phospholamban [K05852]
* ATP2A3 (111521323): sarcoplasmic/endoplasmic reticulum calcium ATPase 3 [K05853; EC 7.2.2.10]
* ATP2A1 (111526935): sarcoplasmic/endoplasmic reticulum calcium ATPase 1 isoform X1 [K05853; EC 7.2.2.10]
* ATP2A2 (111535997): sarcoplasmic/endoplasmic reticulum calcium ATPase 2 [K05853; EC 7.2.2.10]
* TNNC1 (111528798): troponin C, slow skeletal and cardiac muscles [K05865]
* DAG1 (111555438): dystroglycan 1 [K06265]
* ITGA2B (111525821): integrin alpha-IIb [K06476]
* ITGA1 (111541654): integrin alpha-1 [K06480]
* ITGA2 (111541653): integrin alpha-2 isoform X1 [K06481]
* ITGA3 (111537562): integrin alpha-3 [K06482]
* ITGA4 (111542790): integrin alpha-4 [K06483]
* ITGA5 (111541902): integrin alpha-5 [K06484]
* ITGA6 (111522158): integrin alpha-6 isoform X1 [K06485]
* ITGAV (111542813): integrin alpha-V isoform X1 [K06487]
* ITGB3 (111526557): integrin beta-3 isoform X1 [K06493]
* ITGB4 (111542414): integrin beta-4 [K06525]
* ITGA7 (111541886): integrin alpha-7 isoform X2 [K06583]
* ITGA8 (111550012): integrin alpha-8 isoform X1 [K06584]
* ITGA9 (111523197): integrin alpha-9 [K06585]
* ITGA10 (111531387): integrin alpha-10 isoform X1 [K06586]
* ITGA11 (111548412): integrin alpha-11 [K06587]
* ITGB5 (111544514): integrin beta-5 isoform X1 [K06588]
* ITGB6 (111546158): integrin beta-6 [K06589]
* ITGB7 (111541940): integrin beta-7 isoform X1 [K06590]
* ITGB8 (111545093): integrin beta-8 isoform X1 [K06591]
* DES (111548973): desmin [K07610]
* ADCY2 (111546755): adenylate cyclase type 2 [K08042; EC 4.6.1.1]
* ADCY3 (111554419): adenylate cyclase type 3 isoform X1 [K08043; EC 4.6.1.1]
* ADCY4 (111552878): adenylate cyclase type 4 isoform X1 [K08044; EC 4.6.1.1]
* ADCY5 (111544335): adenylate cyclase type 5 [K08045; EC 4.6.1.1]
* ADCY6 (111542054): adenylate cyclase type 6 isoform X1 [K08046; EC 4.6.1.1]
* ADCY7 (111541238): adenylate cyclase type 7 isoform X1 [K08047; EC 4.6.1.1]
* ADCY8 (111549769): adenylate cyclase type 8 isoform X1 [K08048; EC 4.6.1.1]
* ADCY9 (111551667): adenylate cyclase type 9 isoform X1 [K08049; EC 4.6.1.1]
* AGT (111533277): angiotensinogen [K09821]
* DMD (111536578): dystrophin [K10366]
* TPM1 (111521753): tropomyosin alpha-1 chain isoform X1 [K10373]
* TPM2 (111536762): tropomyosin 2 [K10374]
* TPM4 (111554269): tropomyosin 4 [K10375]
* TNNI3 (111521182): troponin I, cardiac muscle [K12044]
* TNNT2 (111522774): troponin T, cardiac muscle [K12045]
* ACTC1 (111554612): actin, alpha cardiac muscle 1 isoform X1 [K12314]
* SGCD (111547154): delta-sarcoglycan [K12563]
* SGCG (111525013): gamma-sarcoglycan [K12564]
* SGCA (111537566): alpha-sarcoglycan [K12565]
* SGCB (111520440): beta-sarcoglycan [K12566]
* TTN (111542778): titin [K12567; EC 2.7.11.1]
* MYBPC3 (111544802): myosin-binding protein C, cardiac-type [K12568]
* 111531305: emerin [K12569]
* 111533712: prelamin-A/C [K12641]
* MYL3 (111555506): myosin light chain 3 [K12749]
* CAV3 (111546899): caveolin-3 [K12959]
* NOS1 (111537519): nitric oxide synthase, brain isoform X1 [K13240; EC 1.14.13.39]
* TGFB1 (111554142): transforming growth factor beta-1 proprotein isoform X2 [K13375]
* TGFB2 (111537117): transforming growth factor beta-2 proprotein isoform X1 [K13376]
* TGFB3 (111555026): transforming growth factor beta-3 proprotein [K13377]
* 111554769: myosin heavy chain 6/7 [K17751]
* SSPN (111540619): sarcospan [K22194]
* SNTA1 (111548145): alpha-syntrophin [K24063]
* SNTB2 (111541400): beta-syntrophin [K24064]
* SNTB1 (111550906): beta-syntrophin [K24064]
* DTNA (111539730): dystrobrevin alpha [K26998]
* SGCE (111552441): epsilon-sarcoglycan [K27061]
* SGCZ (111547402): zeta-sarcoglycan [K27062]

Name of this pathway: Dilated cardiomyopathy - Piliocolobus tephrosceles (Ugandan red Colobus)
KEGG pathway pteh05414
Class: Human Diseases > Cardiovascular disease

Dilated cardiomyopathy (DCM) is a heart muscle disease characterised by dilation and impaired contraction of the left or both ventricles that results in progressive heart failure and sudden cardiac death from ventricular arrhythmia. Genetically inherited forms of DCM ("familial" DCM) have been identified in 25-35% of patients presenting with this disease, and the inherited gene defects are an important cause of "familial" DCM. The pathophysiology may be separated into two categories: defects in force generation and defects in force transmission. In cases where an underlying pathology cannot be identified, the patient is diagnosed with an "idiopathic" DCM. Current hypotheses regarding causes of "idiopathic" DCM focus on myocarditis induced by enterovirus and subsequent autoimmune myocardium impairments. Antibodies to the beta1-adrenergic receptor (beta1AR), which are detected in a substantial number of patients with "idiopathic" DCM, may increase the concentration of intracellular cAMP and intracellular Ca2+, a condition often leading to a transient hyper-performance of the heart followed by depressed heart function and heart failure.
